MapMan bin: RNA processing > pre-mRNA splicing > U2-type-intron-specific major spliceosome > U5 small nuclear ribonucleoprotein particle (snRNP) > protein factor (PRPF6/PRP1/STA1)
Species: Tripterygium wilfordii
Database: MapMan bin assignment (PLAZA 5.0)
Identifier: 16.2.1.4.5
Parent bin: RNA processing > pre-mRNA splicing > U2-type-intron-specific major spliceosome > U5 small nuclear ribonucleoprotein particle (snRNP)

Genes assigned to this bin (1):
- TWI36G1653
